# Photosynthesis > photophosphorylation > chlororespiration > NADH dehydrogenase-like (NDH) complex

Organism: Setaria italica
Source: MapMan bin assignment (PLAZA 5.0)

Photosynthesis > photophosphorylation > chlororespiration > NADH dehydrogenase-like (NDH) complex > membrane subcomplex M (4):
- Seita.8G120700
- Seita.J008200
- Seita.J016600
- Seita.J020400

Photosynthesis > photophosphorylation > chlororespiration > NADH dehydrogenase-like (NDH) complex > subcomplex A (9):
- Seita.2G202200
- Seita.5G404400
- Seita.5G460600
- Seita.7G183200
- Seita.8G059100
- Seita.J009900
- Seita.J010000
- Seita.J016500
- Seita.J020300

Photosynthesis > photophosphorylation > chlororespiration > NADH dehydrogenase-like (NDH) complex > subcomplex B (5):
- Seita.6G103300
- Seita.1G317800
- Seita.9G534200
- Seita.5G438900
- Seita.2G318000

Photosynthesis > photophosphorylation > chlororespiration > NADH dehydrogenase-like (NDH) complex > lumen subcomplex L (5):
- Seita.1G208500
- Seita.1G322800
- Seita.3G115000
- Seita.9G449200
- Seita.J002400

Photosynthesis > photophosphorylation > chlororespiration > NADH dehydrogenase-like (NDH) complex > electron donor-binding subcomplex E (4):
Seita.2G384100, Seita.9G294600, Seita.3G359500, Seita.8G095800

Photosynthesis > photophosphorylation > chlororespiration > NADH dehydrogenase-like (NDH) complex > assembly and maintenance (16):
- Seita.9G092700
- Seita.7G254200
- Seita.2G129300
- Seita.9G567200
- Seita.5G269000
- Seita.6G049100
- Seita.5G327900
- Seita.4G010900
- Seita.1G073000
- Seita.3G283900
- Seita.2G170300
- Seita.7G171400
- Seita.9G002600
- Seita.9G422600
- Seita.7G110500
- Seita.1G002500

Identifier: 1.1.8.1
Parent bin: Photosynthesis > photophosphorylation > chlororespiration
Child terms with annotated genes: Photosynthesis > photophosphorylation > chlororespiration > NADH dehydrogenase-like (NDH) complex > membrane subcomplex M (4); Photosynthesis > photophosphorylation > chlororespiration > NADH dehydrogenase-like (NDH) complex > subcomplex A (9); Photosynthesis > photophosphorylation > chlororespiration > NADH dehydrogenase-like (NDH) complex > subcomplex B (5); Photosynthesis > photophosphorylation > chlororespiration > NADH dehydrogenase-like (NDH) complex > lumen subcomplex L (5); Photosynthesis > photophosphorylation > chlororespiration > NADH dehydrogenase-like (NDH) complex > electron donor-binding subcomplex E (4); Photosynthesis > photophosphorylation > chlororespiration > NADH dehydrogenase-like (NDH) complex > assembly and maintenance (16)
